Clusters of the STRING functional association network
Organism: Oryza meridionalis

Mixed, incl. Rescue of stalled ribosome, and Homologous chromosome pairing at meiosis: A0A0E0BXK9, A0A0E0C006, A0A0E0C3P9, A0A0E0CCL7, A0A0E0CFM7, A0A0E0CGH0, A0A0E0CHF6, A0A0E0CID1, A0A0E0CNG0, A0A0E0CWW8, A0A0E0CWW9, A0A0E0D9I9, A0A0E0DI45, A0A0E0DI48, A0A0E0DMP5, A0A0E0DP89, A0A0E0DX75, A0A0E0E206, A0A0E0E209, A0A0E0E665, A0A0E0E6P8, A0A0E0E802, A0A0E0E8R7, A0A0E0EDW7, A0A0E0EEU2, A0A0E0EEU3, A0A0E0EFS2, A0A0E0EI30, A0A0E0EMT4, TOP6B, A0A0E0ERM7, A0A0E0ES61, A0A0E0EX57, A0A0E0EXA3, A0A0E0EXK5, A0A0E0F1K8
Rescue of stalled ribosome, and Positive regulation of cellular response to heat: A0A0E0C006, A0A0E0C3P9, A0A0E0CFM7, A0A0E0CGH0, A0A0E0CHF6, A0A0E0CNG0, A0A0E0CWW8, A0A0E0CWW9, A0A0E0DI45, A0A0E0DI48, A0A0E0DP89, A0A0E0DX75, A0A0E0EDW7, A0A0E0EEU2, A0A0E0EEU3, A0A0E0EFS2, A0A0E0EMT4, A0A0E0ES61, A0A0E0EX57, A0A0E0EXA3
Rescue of stalled ribosome, and Meiotic chromosome separation: A0A0E0C006, A0A0E0C3P9, A0A0E0CGH0, A0A0E0CNG0, A0A0E0CWW8, A0A0E0CWW9, A0A0E0DP89, A0A0E0DX75, A0A0E0EDW7, A0A0E0EEU2, A0A0E0EEU3, A0A0E0EFS2, A0A0E0EMT4, A0A0E0ES61, A0A0E0EXA3
Rescue of stalled ribosome, and Meiotic chromosome separation: A0A0E0C3P9, A0A0E0CGH0, A0A0E0CNG0, A0A0E0CWW9, A0A0E0EDW7, A0A0E0EEU3, A0A0E0EFS2, A0A0E0EMT4, A0A0E0ES61, A0A0E0EXA3
Rescue of stalled ribosome, and Meiotic chromosome separation: A0A0E0C3P9, A0A0E0CNG0, A0A0E0CWW9, A0A0E0EDW7, A0A0E0ES61
Homologous chromosome pairing at meiosis, and DNA endoreduplication: A0A0E0BXK9, A0A0E0CCL7, A0A0E0CID1, A0A0E0D9I9, A0A0E0E206, A0A0E0E209, A0A0E0E665, A0A0E0E6P8, A0A0E0E802, A0A0E0E8R7, A0A0E0EI30, TOP6B, A0A0E0ERM7, A0A0E0EXK5, A0A0E0F1K8
HORMA domain, and Homologous chromosome pairing at meiosis: A0A0E0BXK9, A0A0E0CID1, A0A0E0D9I9, A0A0E0E8R7, A0A0E0ERM7, A0A0E0EXK5
DNA-binding protein RHL1, and DNA topoisomerase type II (double strand cut, ATP-hydrolyzing) complex: A0A0E0CCL7, A0A0E0E6P8, A0A0E0E802, A0A0E0EI30, TOP6B
Mixed, incl. Calcium-dependent protein kinase activity, and Cytochrome b245, heavy chain: A0A0E0C7I7, A0A0E0C986, A0A0E0C994, A0A0E0C9Z0, A0A0E0CEU2, A0A0E0CKR5, A0A0E0CLE4, A0A0E0CNQ9, A0A0E0CTJ7, A0A0E0CZM5, A0A0E0D3E6, A0A0E0D3G0, A0A0E0D4R3, A0A0E0D5T4, A0A0E0D7Y8, A0A0E0D8N5, A0A0E0D8P1, A0A0E0D9P9, A0A0E0DFU2, A0A0E0DHP3, A0A0E0DK74, A0A0E0DSP1, A0A0E0DTD4, A0A0E0DU31, A0A0E0DUZ4, A0A0E0DZY4, A0A0E0E4W9, A0A0E0E5N5, A0A0E0EBY4, A0A0E0ENG6, A0A0E0ES50, A0A0E0ESK5, A0A0E0ETT1, A0A0E0EUA4, A0A0E0EXC9, A0A0E0FCY7
Mostly uncharacterized, incl. Major facilitator superfamily, and Telomere length and silencing protein 1-like: A0A0E0BW67, A0A0E0C0G5, A0A0E0CAX2, A0A0E0CE20, A0A0E0CH16, A0A0E0CH27, A0A0E0CH29, A0A0E0CNV4, A0A0E0CPJ8, A0A0E0CQ83, A0A0E0CTG5, A0A0E0CWT2, A0A0E0D192, A0A0E0D3F6, A0A0E0D853, A0A0E0DAC3, A0A0E0DJ03, A0A0E0DJH4, A0A0E0DP72, A0A0E0DS22, A0A0E0DVV1, A0A0E0DW87, A0A0E0DXY6, A0A0E0E7S0, A0A0E0ELZ9, A0A0E0EM47, A0A0E0EPQ8, A0A0E0ERL6, A0A0E0EU97, A0A0E0EUD2, A0A0E0F007, A0A0E0F146, A0A0E0F293, A0A0E0F2C7, A0A0E0F2D6, A0A0E0F9W4
Mixed, incl. Major facilitator superfamily, and Telomere length and silencing protein 1-like: A0A0E0C0G5, A0A0E0CAX2, A0A0E0CE20, A0A0E0CH16, A0A0E0CH27, A0A0E0CH29, A0A0E0CNV4, A0A0E0CPJ8, A0A0E0CQ83, A0A0E0D192, A0A0E0D3F6, A0A0E0D853, A0A0E0DAC3, A0A0E0DP72, A0A0E0DS22, A0A0E0DVV1, A0A0E0EM47, A0A0E0EPQ8, A0A0E0ERL6, A0A0E0EU97, A0A0E0EUD2, A0A0E0F007, A0A0E0F293, A0A0E0F2C7, A0A0E0F2D6, A0A0E0F9W4
Mostly uncharacterized, incl. Telomere length and silencing protein 1-like, and Tetracycline resistance protein TetA/multidrug resistance protein MdtG: A0A0E0CH16, A0A0E0CH27, A0A0E0CH29, A0A0E0CNV4, A0A0E0CQ83, A0A0E0D192, A0A0E0DAC3, A0A0E0DP72, A0A0E0DS22, A0A0E0DVV1, A0A0E0EM47, A0A0E0EPQ8, A0A0E0ERL6, A0A0E0EU97, A0A0E0F007, A0A0E0F2D6, A0A0E0F9W4
Mixed, incl. HIT zinc finger, and Spliceosomal tri-snRNP complex assembly: A0A0E0CH27, A0A0E0CNV4, A0A0E0DAC3, A0A0E0EM47, A0A0E0F007
Calcium-dependent protein kinase activity, and Cytochrome b245, heavy chain: A0A0E0C7I7, A0A0E0C986, A0A0E0C994, A0A0E0C9Z0, A0A0E0CEU2, A0A0E0CKR5, A0A0E0CNQ9, A0A0E0CTJ7, A0A0E0CZM5, A0A0E0D3E6, A0A0E0D3G0, A0A0E0D4R3, A0A0E0D5T4, A0A0E0D7Y8, A0A0E0D8N5, A0A0E0D8P1, A0A0E0DFU2, A0A0E0DHP3, A0A0E0DK74, A0A0E0DSP1, A0A0E0DTD4, A0A0E0DU31, A0A0E0DZY4, A0A0E0E4W9, A0A0E0E5N5, A0A0E0EBY4, A0A0E0ENG6, A0A0E0ES50, A0A0E0ESK5, A0A0E0ETT1, A0A0E0FCY7
Mixed, incl. F-box associated domain, and RNA polymerase II CTD heptapeptide repeat kinase activity: A0A0E0CQ83, A0A0E0DP72, A0A0E0DS22, A0A0E0DVV1, A0A0E0EPQ8, A0A0E0ERL6
Cytochrome b245, heavy chain, and Calcium-dependent protein kinase activity: A0A0E0C7I7, A0A0E0C986, A0A0E0C994, A0A0E0C9Z0, A0A0E0CEU2, A0A0E0CKR5, A0A0E0CNQ9, A0A0E0CZM5, A0A0E0D3E6, A0A0E0D4R3, A0A0E0D8N5, A0A0E0D8P1, A0A0E0DHP3, A0A0E0DSP1, A0A0E0DTD4, A0A0E0DU31, A0A0E0DZY4, A0A0E0E5N5, A0A0E0EBY4, A0A0E0ENG6, A0A0E0ES50, A0A0E0ESK5, A0A0E0ETT1, A0A0E0FCY7
Mixed, incl. Tetracycline resistance protein TetA/multidrug resistance protein MdtG, and Ribonuclease T2, eukaryotic: A0A0E0C0G5, A0A0E0CE20, A0A0E0CPJ8, A0A0E0D3F6, A0A0E0D853, A0A0E0EUD2
Cytochrome b245, heavy chain, and Calcium-dependent protein kinase activity: A0A0E0C7I7, A0A0E0C9Z0, A0A0E0CEU2, A0A0E0CKR5, A0A0E0D3E6, A0A0E0D4R3, A0A0E0DHP3, A0A0E0DU31, A0A0E0EBY4, A0A0E0ESK5, A0A0E0ETT1, A0A0E0FCY7
Mixed, incl. PPPDE putative peptidase domain, and Mitochondrial glycoprotein: A0A0E0DJ03, A0A0E0DW87, A0A0E0DXY6, A0A0E0E7S0, A0A0E0ELZ9, A0A0E0F146
Cytochrome b245, heavy chain, and Calcium-dependent protein kinase activity: A0A0E0CEU2, A0A0E0D3E6, A0A0E0D4R3, A0A0E0DHP3, A0A0E0ESK5, A0A0E0FCY7
Mixed, incl. Termination of RNA polymerase II transcription, and TRAMP complex: A0A0E0BYP9, A0A0E0C359, A0A0E0C363, A0A0E0C3E9, A0A0E0C5W1, A0A0E0C5Y4, A0A0E0C715, A0A0E0C8G8, A0A0E0CBD8, A0A0E0CPK3, A0A0E0CPV8, A0A0E0CQB2, A0A0E0CU98, A0A0E0CV97, A0A0E0D055, A0A0E0D063, A0A0E0D2W4, A0A0E0D3B7, A0A0E0D4G7, A0A0E0D757, A0A0E0DB86, A0A0E0DE40, A0A0E0DE82, A0A0E0DGX4, A0A0E0DH24, A0A0E0DHM2, A0A0E0DHM6, A0A0E0DJ35, A0A0E0DJV2, A0A0E0DJW9, A0A0E0DKA5, A0A0E0DRG6, A0A0E0DS44, A0A0E0DW93, A0A0E0DWA0, A0A0E0DWA3, A0A0E0DXG6, A0A0E0DZN2, A0A0E0E2I8, A0A0E0E5Z5, A0A0E0E8P0, A0A0E0EGU0, A0A0E0EIN8, A0A0E0EVG6, A0A0E0EYW9, A0A0E0F0D8, A0A0E0F133, A0A0E0F1U3, A0A0E0F2G7, A0A0E0F6V9, A0A0E0F7F1, A0A0E0F7F2, A0A0E0F7F3, A0A0E0F847, A0A0E0F852, A0A0E0F853, A0A0E0F904, A0A0E0FBB1, A0A0E0FBS4, A0A0E0FCE0
Mixed, incl. Termination of RNA polymerase II transcription, and TRAMP complex: A0A0E0BYP9, A0A0E0C359, A0A0E0C363, A0A0E0C3E9, A0A0E0C5W1, A0A0E0C5Y4, A0A0E0C715, A0A0E0C8G8, A0A0E0CBD8, A0A0E0CPK3, A0A0E0CPV8, A0A0E0CQB2, A0A0E0CU98, A0A0E0CV97, A0A0E0D055, A0A0E0D063, A0A0E0D3B7, A0A0E0D757, A0A0E0DB86, A0A0E0DE40, A0A0E0DE82, A0A0E0DGX4, A0A0E0DH24, A0A0E0DHM2, A0A0E0DHM6, A0A0E0DJ35, A0A0E0DJW9, A0A0E0DKA5, A0A0E0DS44, A0A0E0DW93, A0A0E0DWA0, A0A0E0DWA3, A0A0E0DXG6, A0A0E0E2I8, A0A0E0E5Z5, A0A0E0E8P0, A0A0E0EGU0, A0A0E0EIN8, A0A0E0EVG6, A0A0E0EYW9, A0A0E0F0D8, A0A0E0F133, A0A0E0F1U3, A0A0E0F6V9, A0A0E0F7F1, A0A0E0F847, A0A0E0F852, A0A0E0F853, A0A0E0F904, A0A0E0FBB1, A0A0E0FBS4, A0A0E0FCE0
Mixed, incl. TRAMP complex, and Nicotinamide salvaging: A0A0E0BYP9, A0A0E0C3E9, A0A0E0C5W1, A0A0E0C5Y4, A0A0E0CPK3, A0A0E0CU98, A0A0E0CV97, A0A0E0D055, A0A0E0D063, A0A0E0D757, A0A0E0DGX4, A0A0E0DH24, A0A0E0DJ35, A0A0E0DJW9, A0A0E0DS44, A0A0E0DW93, A0A0E0DWA0, A0A0E0DWA3, A0A0E0DXG6, A0A0E0E2I8, A0A0E0E8P0, A0A0E0EGU0, A0A0E0EYW9, A0A0E0F133, A0A0E0F1U3, A0A0E0F6V9, A0A0E0F7F1, A0A0E0F904, A0A0E0FBB1, A0A0E0FBS4, A0A0E0FCE0
Mixed, incl. TRAMP complex, and tRNA splicing, via endonucleolytic cleavage and ligation: A0A0E0C5W1, A0A0E0CPK3, A0A0E0CU98, A0A0E0CV97, A0A0E0D055, A0A0E0D063, A0A0E0D757, A0A0E0DGX4, A0A0E0DH24, A0A0E0DS44, A0A0E0DW93, A0A0E0DWA0, A0A0E0DWA3, A0A0E0DXG6, A0A0E0E2I8, A0A0E0E8P0, A0A0E0F1U3, A0A0E0F6V9, A0A0E0F7F1, A0A0E0F904, A0A0E0FBB1
TRAMP complex, and Divergent CRAL/TRIO domain: A0A0E0C5W1, A0A0E0CPK3, A0A0E0CV97, A0A0E0D063, A0A0E0D757, A0A0E0DGX4, A0A0E0DH24, A0A0E0F1U3, A0A0E0F6V9, A0A0E0F904, A0A0E0FBB1
TRAMP complex, and Actin depolymerisation factor/cofilin -like domains: A0A0E0D757, A0A0E0DGX4, A0A0E0F1U3, A0A0E0F6V9, A0A0E0FBB1
tRNA splicing, via endonucleolytic cleavage and ligation: A0A0E0DW93, A0A0E0DWA0, A0A0E0DXG6, A0A0E0E2I8, A0A0E0E8P0
Mixed, incl. Head development, and GSKIP domain superfamily: A0A0E0BYP9, A0A0E0C3E9, A0A0E0C5Y4, A0A0E0DJ35, A0A0E0DJW9, A0A0E0EGU0, A0A0E0EYW9, A0A0E0F133, A0A0E0FBS4, A0A0E0FCE0
Mixed, incl. Head development, and Regulation of defense response to oomycetes: A0A0E0BYP9, A0A0E0C3E9, A0A0E0DJW9, A0A0E0EYW9, A0A0E0F133
Mixed, incl. GSKIP domain superfamily, and Pentatricopeptide repeat-containing protein DG1/EMB2279-like: A0A0E0C5Y4, A0A0E0DJ35, A0A0E0EGU0, A0A0E0FBS4, A0A0E0FCE0
Termination of RNA polymerase II transcription, and 5-3 DNA helicase activity: A0A0E0C359, A0A0E0C363, A0A0E0C715, A0A0E0C8G8, A0A0E0CBD8, A0A0E0CPV8, A0A0E0CQB2, A0A0E0D3B7, A0A0E0DB86, A0A0E0DE40, A0A0E0DE82, A0A0E0DHM2, A0A0E0DHM6, A0A0E0DKA5, A0A0E0E5Z5, A0A0E0EIN8, A0A0E0EVG6, A0A0E0F0D8, A0A0E0F847, A0A0E0F852, A0A0E0F853
AAA domain, and RNA 5-cap (guanine-N7)-methylation: A0A0E0C363, A0A0E0C8G8, A0A0E0CBD8, A0A0E0DE40, A0A0E0DE82, A0A0E0DHM2, A0A0E0E5Z5, A0A0E0EIN8, A0A0E0EVG6, A0A0E0F0D8, A0A0E0F852
RNA 5-cap (guanine-N7)-methylation, and Termination of RNA polymerase II transcription: A0A0E0C363, A0A0E0C8G8, A0A0E0CBD8, A0A0E0DE40, A0A0E0E5Z5, A0A0E0EIN8
5-3 DNA helicase activity, and Xanthophyll cycle: A0A0E0C359, A0A0E0C715, A0A0E0CQB2, A0A0E0D3B7, A0A0E0DB86, A0A0E0DHM6
EVE domain, and DTW domain-containing protein DTWD2/TAPT: A0A0E0D2W4, A0A0E0D4G7, A0A0E0DJV2, A0A0E0DRG6, A0A0E0DZN2, A0A0E0F2G7, A0A0E0F7F2, A0A0E0F7F3
Mixed, incl. BRO1 domain-containing protein BROX, and Myb/SANT-like DNA-binding domain 4: A0A0E0CCH7, A0A0E0CG37, A0A0E0CJG8, A0A0E0D7W4, A0A0E0DAS5, A0A0E0DDY8, A0A0E0DHY2, A0A0E0DLG4, A0A0E0DT16, A0A0E0EF40, A0A0E0EHW2, A0A0E0F641
Mixed, incl. Ctr copper transporter family, and Myb/SANT-like DNA-binding domain: A0A0E0CCH7, A0A0E0CG37, A0A0E0DAS5, A0A0E0DDY8, A0A0E0DLG4
Mixed, incl. BRO1 domain-containing protein BROX, and Mediator of RNA polymerase II transcription subunit 26a/b-like: A0A0E0CJG8, A0A0E0D7W4, A0A0E0EF40, A0A0E0EHW2, A0A0E0F641
Mixed, incl. YTH domain, and mRNA methylation: A0A0E0C0F9, A0A0E0C1A4, A0A0E0C3E2, A0A0E0C634, A0A0E0CE18, A0A0E0CED7, A0A0E0CEK1, A0A0E0CFV5, A0A0E0CJQ7, A0A0E0CKF1, A0A0E0CPP7, A0A0E0CQQ4, A0A0E0CTG0, A0A0E0CVF1, A0A0E0CWQ1, A0A0E0D0D8, A0A0E0D150, A0A0E0D2P2, A0A0E0D6S9, A0A0E0DAB2, A0A0E0DG90, A0A0E0DI27, A0A0E0DJF6, A0A0E0DKV3, A0A0E0DME7, A0A0E0DMR3, A0A0E0DND5, A0A0E0DVN9, A0A0E0DWE8, A0A0E0DWS5, A0A0E0E1W9, A0A0E0E3H8, A0A0E0E443, A0A0E0E7F1, A0A0E0E7Y2, A0A0E0EFS5, A0A0E0EFV4, A0A0E0EJ72, A0A0E0EMV4, A0A0E0ENB4, A0A0E0ENH0, A0A0E0ENX7, A0A0E0ERW1, A0A0E0ESE6, A0A0E0ESP8, A0A0E0EU53, A0A0E0EVE1, A0A0E0EXZ8, A0A0E0EYF7, A0A0E0EZC6, A0A0E0EZD8, A0A0E0F5U3
Mixed, incl. YTH domain, and mRNA methylation: A0A0E0C0F9, A0A0E0C1A4, A0A0E0C3E2, A0A0E0C634, A0A0E0CFV5, A0A0E0CJQ7, A0A0E0CKF1, A0A0E0CPP7, A0A0E0CQQ4, A0A0E0CTG0, A0A0E0CVF1, A0A0E0CWQ1, A0A0E0D0D8, A0A0E0D150, A0A0E0D2P2, A0A0E0D6S9, A0A0E0DAB2, A0A0E0DG90, A0A0E0DI27, A0A0E0DJF6, A0A0E0DKV3, A0A0E0DME7, A0A0E0DMR3, A0A0E0DVN9, A0A0E0DWE8, A0A0E0DWS5, A0A0E0E1W9, A0A0E0E443, A0A0E0E7F1, A0A0E0E7Y2, A0A0E0EFV4, A0A0E0EJ72, A0A0E0EMV4, A0A0E0ENB4, A0A0E0ENX7, A0A0E0ERW1, A0A0E0ESP8, A0A0E0EU53, A0A0E0EVE1, A0A0E0EXZ8, A0A0E0EYF7, A0A0E0EZC6, A0A0E0EZD8, A0A0E0F5U3
